Pentose phosphate pathway - Acholeplasma oculi
KEGG pathway aoc00030
Organism: Acholeplasma oculi (Prokaryotes > Bacteria > Mycoplasmatota > Acholeplasma)
Projected from a reference pathway through KEGG orthologs, so not all of it need apply to this organism.
Class: Metabolism > Carbohydrate metabolism

The pentose phosphate pathway is a process of glucose turnover that produces NADPH as reducing equivalents and pentoses as essential parts of nucleotides. There are two different phases in the pathway. One is irreversible oxidative phase in which glucose-6P is converted to ribulose-5P by oxidative decarboxylation, and NADPH is generated. The other is reversible non-oxidative phase in which phosphorylated sugars are interconverted to generate xylulose-5P, ribulose-5P, and ribose-5P. Phosphoribosyl pyrophosphate (PRPP) formed from ribose-5P is an activated compound used in the biosynthesis of histidine and purine/pyrimidine nucleotides. This pathway map also shows the Entner-Doudoroff pathway where 6-P-gluconate is dehydrated and then cleaved into pyruvate and glyceraldehyde-3P.

[Pentose phosphate pathway, oxidative phase, glucose-6P => ribulose-5P (module M00006, complete in this genome)]
1. beta-D-Glucose 6-phosphate => D-Glucono-1,5-lactone 6-phosphate. beta-D-Glucose 6-phosphate + NADP+ <=> D-Glucono-1,5-lactone 6-phosphate + NADPH + H+ (R02736, EC 1.1.1.363, 1.1.1.49). Catalysed by glucose-6-phosphate 1-dehydrogenase: zwf (Aocu_05150). Alternatively: beta-D-Glucose 6-phosphate + NAD+ <=> D-Glucono-1,5-lactone 6-phosphate + NADH + H+ (R10907, EC 1.1.1.363). Catalysed by glucose-6-phosphate 1-dehydrogenase: zwf.
2. D-Glucono-1,5-lactone 6-phosphate => 6-Phospho-D-gluconate. D-Glucono-1,5-lactone 6-phosphate + H2O <=> 6-Phospho-D-gluconate (R02035, EC 3.1.1.31). Catalysed by 6-phosphogluconolactonase: pgl (Aocu_12230).
3. 6-Phospho-D-gluconate => D-Ribulose 5-phosphate. 6-Phospho-D-gluconate + NADP+ <=> D-Ribulose 5-phosphate + CO2 + NADPH + H+ (R01528, EC 1.1.1.44). Catalysed by 6-phosphogluconate dehydrogenase: gndA (Aocu_05140). Alternatively: 6-Phospho-D-gluconate + NAD+ <=> D-Ribulose 5-phosphate + CO2 + NADH + H+ (R10221, EC 1.1.1.343). Catalysed by 6-phosphogluconate dehydrogenase: gndA.

[Pentose phosphate pathway (Pentose phosphate cycle) (module M00004, partly present)]
1. beta-D-Glucose 6-phosphate => D-Glucono-1,5-lactone 6-phosphate. Reaction R02736 (zwf), as in step 1 of module M00006. Alternatively: Reaction R10907 (zwf), as in step 1 of module M00006.
2. D-Glucono-1,5-lactone 6-phosphate => 6-Phospho-D-gluconate. Reaction R02035 (pgl), as in step 2 of module M00006.
3. 6-Phospho-D-gluconate => D-Ribulose 5-phosphate. Reaction R01528 (gndA), as in step 3 of module M00006. Alternatively: Reaction R10221 (gndA), as in step 3 of module M00006.
4. D-Ribulose 5-phosphate <=> D-Xylulose 5-phosphate (R01529, EC 5.1.3.1). Catalysed by ribulose-phosphate 3-epimerase: rpe (Aocu_12080).
5. From the product of step 3: D-Ribulose 5-phosphate <=> D-Ribose 5-phosphate. D-Ribose 5-phosphate <=> D-Ribulose 5-phosphate (R01056, EC 5.3.1.6). Catalysed by ribose 5-phosphate isomerase B: rpiB (Aocu_12620).
6. D-Ribose 5-phosphate + D-Xylulose 5-phosphate <=> Sedoheptulose 7-phosphate + D-Glyceraldehyde 3-phosphate. Sedoheptulose 7-phosphate + D-Glyceraldehyde 3-phosphate <=> D-Ribose 5-phosphate + D-Xylulose 5-phosphate (R01641, EC 2.2.1.1). Catalysed by transketolase: tkt (Aocu_13810).
7. Sedoheptulose 7-phosphate + D-Glyceraldehyde 3-phosphate <=> D-Erythrose 4-phosphate + D-Fructose 6-phosphate. Reaction R08575. No gene is listed for this step.
8. D-Erythrose 4-phosphate + D-Xylulose 5-phosphate <=> D-Fructose 6-phosphate + D-Glyceraldehyde 3-phosphate. D-Fructose 6-phosphate + D-Glyceraldehyde 3-phosphate <=> D-Erythrose 4-phosphate + D-Xylulose 5-phosphate (R01067, EC 2.2.1.1). Catalysed by transketolase: tkt.
9. D-Fructose 6-phosphate <=> alpha-D-Glucose 6-phosphate. alpha-D-Glucose 6-phosphate <=> D-Fructose 6-phosphate (R13199, EC 5.3.1.9). Catalysed by glucose-6-phosphate isomerase: pgi (Aocu_00350).
10. alpha-D-Glucose 6-phosphate <=> beta-D-Glucose 6-phosphate (R02739, EC 5.3.1.9). Catalysed by glucose-6-phosphate isomerase: pgi.

[Formaldehyde assimilation, ribulose monophosphate pathway (module M00345, partly present)]
1. D-Ribulose 5-phosphate + Formaldehyde <=> D-arabino-Hex-3-ulose 6-phosphate. Reaction R05338. No gene is listed for this step.
2. D-arabino-Hex-3-ulose 6-phosphate <=> D-Fructose 6-phosphate. Reaction R05339. No gene is listed for this step.
3. D-Fructose 6-phosphate => D-Fructose 1,6-bisphosphate. ATP + D-Fructose 6-phosphate <=> ADP + D-Fructose 1,6-bisphosphate (R00756, EC 2.7.1.11). Catalysed by 6-phosphofructokinase 1: pfkA2 (Aocu_04010); ATP-dependent phosphofructokinase / diphosphate-dependent phosphofructokinase: pfkA1 (Aocu_04000).
4. D-Fructose 1,6-bisphosphate <=> D-Glyceraldehyde 3-phosphate. D-Fructose 1,6-bisphosphate <=> Glycerone phosphate + D-Glyceraldehyde 3-phosphate (R01068, EC 4.1.2.13). Catalysed by fructose-bisphosphate aldolase, class II: fba (Aocu_14470).

[Further reactions]
* 2-Dehydro-3-deoxy-6-phospho-D-gluconate <=> D-Glyceraldehyde 3-phosphate + Pyruvate (R05605, EC 4.1.2.14). Catalysed by 2-dehydro-3-deoxyphosphogluconate aldolase / (4S)-4-hydroxy-2-oxoglutarate aldolase: eda (Aocu_11540).
* D-Ribose 5-phosphate <=> 5-Phospho-alpha-D-ribose 1-diphosphate. ATP + D-Ribose 5-phosphate <=> AMP + 5-Phospho-alpha-D-ribose 1-diphosphate (R01049, EC 2.7.6.1). Catalysed by ribose-phosphate pyrophosphokinase: prs (Aocu_14340).
* 2-Dehydro-3-deoxy-D-gluconate => 2-Dehydro-3-deoxy-6-phospho-D-gluconate. ATP + 2-Dehydro-3-deoxy-D-gluconate <=> ADP + 2-Dehydro-3-deoxy-6-phospho-D-gluconate (R01541, EC 2.7.1.45). Catalysed by 2-dehydro-3-deoxygluconokinase: Aocu_11520, kdgK (Aocu_11530).
* D-Fructose 6-phosphate <=> D-Fructose 1,6-bisphosphate. Diphosphate + D-Fructose 6-phosphate <=> Orthophosphate + D-Fructose 1,6-bisphosphate (R00764, EC 2.7.1.90). Catalysed by ATP-dependent phosphofructokinase / diphosphate-dependent phosphofructokinase: pfkA1.
* alpha-D-Glucose 6-phosphate <=> beta-D-Fructose 6-phosphate (R02740, EC 5.3.1.9). Catalysed by glucose-6-phosphate isomerase: pgi.
* alpha-D-Ribose 1-phosphate <=> D-Ribose 5-phosphate (R01057, EC 5.4.2.2, 5.4.2.7). Catalysed by phosphoglucomutase: pgm (Aocu_09550); phosphopentomutase: deoB (Aocu_07500).
* 2-Deoxy-D-ribose 1-phosphate <=> 2-Deoxy-D-ribose 5-phosphate (R02749, EC 5.4.2.7). Catalysed by phosphopentomutase: deoB.
* 2-Deoxy-D-ribose 5-phosphate <=> D-Glyceraldehyde 3-phosphate. 2-Deoxy-D-ribose 5-phosphate <=> D-Glyceraldehyde 3-phosphate + Acetaldehyde (R01066, EC 4.1.2.4). Catalysed by deoxyribose-phosphate aldolase: deoC (Aocu_07670).

[Compounds on the reference map, across all species]
Pyruvate; D-Glucose; D-Fructose 6-phosphate; D-Ribose 5-phosphate; D-Glyceraldehyde 3-phosphate; 5-Phospho-alpha-D-ribose 1-diphosphate; D-Ribose; 3-Phospho-D-glycerate; D-Glucono-1,5-lactone; D-Ribulose 5-phosphate; 2-Dehydro-3-deoxy-D-gluconate; beta-D-Glucose; D-Xylulose 5-phosphate; D-Gluconic acid; D-Glycerate; D-Erythrose 4-phosphate; 6-Phospho-D-gluconate; D-Fructose 1,6-bisphosphate; D-Glyceraldehyde; alpha-D-Ribose 1-phosphate; 2-Phospho-D-glycerate; alpha-D-Glucose 6-phosphate; 2-Deoxy-D-ribose 1-phosphate; 2-Deoxy-D-ribose 5-phosphate; D-Ribose 1,5-bisphosphate; beta-D-Glucose 6-phosphate; D-Ribulose 1,5-bisphosphate; 6-Phospho-2-dehydro-D-gluconate; D-Glucono-1,5-lactone 6-phosphate; Deoxyribose; Sedoheptulose; 2-Amino-2-deoxy-D-gluconate; 2-Dehydro-3-deoxy-6-phospho-D-gluconate; Sedoheptulose 7-phosphate; D-arabino-Hex-3-ulose 6-phosphate; 2-Keto-D-gluconic acid; D-Glucosaminate-6-phosphate

[Modules complete in this genome]
* PRPP biosynthesis, ribose-5P => PRPP (M00005)
* Pentose phosphate pathway, oxidative phase, glucose-6P => ribulose-5P (M00006)

[Related pathways]
* Glycolysis / Gluconeogenesis; Pentose and glucuronate interconversions; Galactose metabolism; Purine metabolism; Pyrimidine metabolism; Glyoxylate and dicarboxylate metabolism
